Vesicle trafficking > post-Golgi trafficking > vesicle tethering > RAB-GTPase activities > C-class RAB GTPase
Carica papaya, MapMan bin assignment (PLAZA 5.0)

Identifier: 22.3.4.1.3
Parent bin: Vesicle trafficking > post-Golgi trafficking > vesicle tethering > RAB-GTPase activities

Genes assigned to this bin (3):
- Cpa.g.sc42.161
- Cpa.g.sc53.163
- Cpa.g.sc5.161
